One subsystem of 16bestgem Heterosigma akashiwo, a genome-scale metabolic model of Heterosigma akashiwo: 3 reactions and 10 genes.

1. 3-phosphatidyl-1'-glycerol-3'-phosphate synthase
   a CDP-diacylglycerol + sn-glycerol 3-phosphate => CMP + a phosphatidylglycerophosphate + H+  (cytosol)
   Genes: (H_akashiwo_Contig857_2_1) or (H_akashiwo_Contig504_5_1)

2. PGP phosphatase
   a phosphatidylglycerophosphate + H2O => a phosphatidylglycerol + phosphate  (cytosol)
   Genes: (H_akashiwo_Contig2523_1_1 and H_akashiwo_Contig2566_3_1) or (H_akashiwo_Contig200_4_1) or (H_akashiwo_Contig897_11_1 and H_akashiwo_Contig1312_1_1) or (H_akashiwo_Contig2965_2_1) or (H_akashiwo_Contig2566_2_1)

3. RXN0-7012
   a phosphatidylethanolamine + a phosphatidylglycerol => a cardiolipin + ethanolamine  (cytosol)
   Genes: H_akashiwo_Contig7_5_1

Subsystem: cardiolipin biosynthesis III